Protein homeostasis > proteolysis > metallopeptidase activities > M48 families > zinc metalloprotease (STE24)
Beta vulgaris, MapMan bin assignment (PLAZA 5.0)

Identifier: 19.4.5.5.2
Parent bin: Protein homeostasis > proteolysis > metallopeptidase activities > M48 families

Genes assigned to this bin (1):
- EL10Ac1g00369
